Organism: Thioalkalivibrio sulfidiphilus HL-EbGr7. Proteins placed by automatic annotation (unreviewed entries).

Member. Genes: Tgr7_1276 (B8GQG7)
  C-terminal L-cysteinyl-[HypE protein] + carbamoyl phosphate + ATP + H2O = C-terminal S-carboxamide-L-cysteinyl-[HypE protein] + AMP + phosphate + diphosphate + H(+) [RHEA:55636]

Pathway: [NiFe] hydrogenase maturation (protein modification) in Thioalkalivibrio sulfidiphilus HL-EbGr7.
